# Vesicle trafficking > post-Golgi trafficking > clathrin coated vesicle (CCV) machinery

Organism: Helianthus annuus
Source: MapMan bin assignment (PLAZA 5.0)

Vesicle trafficking > post-Golgi trafficking > clathrin coated vesicle (CCV) machinery > clathrin triskelion structure (6):
- HanXRQChr04g0124161
- HanXRQChr08g0221871
- HanXRQChr09g0251791
- HanXRQChr15g0482501
- HanXRQChr16g0511241
- HanXRQChr17g0560321

Vesicle trafficking > post-Golgi trafficking > clathrin coated vesicle (CCV) machinery > AP-1 trans-Golgi network cargo adaptor complex (12):
HanXRQChr07g0197641, HanXRQChr13g0411551, HanXRQChr07g0205251, HanXRQChr13g0394171, HanXRQChr13g0416041, HanXRQChr12g0372051, HanXRQChr12g0383371, HanXRQChr02g0035701, HanXRQChr12g0371361, HanXRQChr17g0570221, HanXRQChr06g0174101, HanXRQChr17g0538611

Vesicle trafficking > post-Golgi trafficking > clathrin coated vesicle (CCV) machinery > AP-2 cargo adaptor complex (7):
- HanXRQChr06g0167401
- HanXRQChr11g0322591
- HanXRQChr13g0394171
- HanXRQChr13g0396891
- HanXRQChr13g0416041
- HanXRQChr14g0451931
- HanXRQChr17g0535911

Vesicle trafficking > post-Golgi trafficking > clathrin coated vesicle (CCV) machinery > AP-3 cargo adaptor complex (5):
- HanXRQChr14g0431141
- HanXRQChr16g0530431
- HanXRQChr16g0505661
- HanXRQChr17g0558301
- HanXRQChr08g0220781

Vesicle trafficking > post-Golgi trafficking > clathrin coated vesicle (CCV) machinery > AP-4 vacuole cargo adaptor complex (7):
HanXRQChr13g0401151, HanXRQChr03g0084681, HanXRQChr01g0009241, HanXRQChr09g0259911, HanXRQChr13g0412771, HanXRQChr09g0238561, HanXRQChr00c0343g0573831

Vesicle trafficking > post-Golgi trafficking > clathrin coated vesicle (CCV) machinery > AP-5 cargo adaptor complex (3):
HanXRQChr13g0407741 HanXRQChr06g0175521 HanXRQChr07g0192681

Vesicle trafficking > post-Golgi trafficking > clathrin coated vesicle (CCV) machinery > TPLATE cargo co-adaptor complex (12):
- HanXRQChr02g0040541
- HanXRQChr02g0046821
- HanXRQChr02g0050221
- HanXRQChr05g0138991
- HanXRQChr09g0259431
- HanXRQChr10g0296821
- HanXRQChr13g0403001
- HanXRQChr14g0427401
- HanXRQChr14g0430631
- HanXRQChr14g0442891
- HanXRQChr14g0450911
- HanXRQChr15g0468281

Vesicle trafficking > post-Golgi trafficking > clathrin coated vesicle (CCV) machinery > CCV accessory factor activities (21):
- HanXRQChr16g0508581
- HanXRQChr10g0310971
- HanXRQChr09g0268551
- HanXRQChr08g0224291
- HanXRQChr08g0226251
- HanXRQChr17g0566291
- HanXRQChr01g0013781
- HanXRQChr09g0245481
- HanXRQChr14g0434431
- HanXRQChr12g0363591
- HanXRQChr01g0017801
- HanXRQChr06g0182461
- HanXRQChr09g0268991
- HanXRQChr16g0501511
- HanXRQChr16g0529821
- HanXRQChr05g0151771
- HanXRQChr16g0530651
- HanXRQChr10g0294831
- HanXRQChr12g0366061
- HanXRQChr16g0508381
- HanXRQChr04g0116591

Vesicle trafficking > post-Golgi trafficking > clathrin coated vesicle (CCV) machinery > CCV plasma membrane detachment (2):
HanXRQChr01g0013971, HanXRQChr04g0120071

Identifier: 22.3.1
Parent bin: Vesicle trafficking > post-Golgi trafficking
Child terms with annotated genes: Vesicle trafficking > post-Golgi trafficking > clathrin coated vesicle (CCV) machinery > clathrin triskelion structure (6); Vesicle trafficking > post-Golgi trafficking > clathrin coated vesicle (CCV) machinery > AP-1 trans-Golgi network cargo adaptor complex (12); Vesicle trafficking > post-Golgi trafficking > clathrin coated vesicle (CCV) machinery > AP-2 cargo adaptor complex (7); Vesicle trafficking > post-Golgi trafficking > clathrin coated vesicle (CCV) machinery > AP-3 cargo adaptor complex (5); Vesicle trafficking > post-Golgi trafficking > clathrin coated vesicle (CCV) machinery > AP-4 vacuole cargo adaptor complex (7); Vesicle trafficking > post-Golgi trafficking > clathrin coated vesicle (CCV) machinery > AP-5 cargo adaptor complex (3); Vesicle trafficking > post-Golgi trafficking > clathrin coated vesicle (CCV) machinery > TPLATE cargo co-adaptor complex (12); Vesicle trafficking > post-Golgi trafficking > clathrin coated vesicle (CCV) machinery > CCV accessory factor activities (21); Vesicle trafficking > post-Golgi trafficking > clathrin coated vesicle (CCV) machinery > CCV plasma membrane detachment (2)
